Organism: Micromonospora echinofusca. Proteins placed by automatic annotation (unreviewed entries).

Member: N-acetylmuramic acid 6-phosphate etherase (EC 4.2.1.126). Genes: murQ (GA0070610_0757, A0A1C5G4B2)
  N-acetyl-D-muramate 6-phosphate + H2O = N-acetyl-D-glucosamine 6-phosphate + (R)-lactate [RHEA:26410]

Pathway: N-acetylmuramate degradation (amino-sugar metabolism) in Micromonospora echinofusca.
